# Coenzyme metabolism > NAD/NADP biosynthesis > NAD synthase

Organism: Aquilegia oxysepala
Source: MapMan bin assignment (PLAZA 5.0)

Genes assigned to this bin (2):
- Aqoxy456s001
- Aqoxy2G01051

Identifier: 7.9.4
Parent bin: Coenzyme metabolism > NAD/NADP biosynthesis
